Pathway: Glyoxylate and dicarboxylate metabolism - Sulfurimonas xiamenensis
KEGG pathway suln00630
Organism: Sulfurimonas xiamenensis (Prokaryotes > Bacteria > Campylobacterota > Sulfurimonas)
Projected from a reference pathway through KEGG orthologs, so not all of it need apply to this organism.
Class: Metabolism > Carbohydrate metabolism

Reactions
* 2-Phosphoglycolate => Glycolate. 2-Phosphoglycolate + H2O <=> Glycolate + Orthophosphate (R01334, EC 3.1.3.18). Catalysed by phosphoglycolate phosphatase: FJR47_04160, FJR47_08910.
* Glycolate + Oxygen <=> Glyoxylate + Hydrogen peroxide (R00475, EC 1.1.3.15). Catalysed by glycolate dehydrogenase FAD-linked subunit: FJR47_01520; glycolate dehydrogenase iron-sulfur subunit: FJR47_02615.
* Glycine => L-Serine. 5,10-Methylenetetrahydrofolate + Glycine + H2O <=> Tetrahydrofolate + L-Serine (R00945, EC 2.1.2.1). Catalysed by glycine hydroxymethyltransferase: FJR47_05870, FJR47_08445.
* Glycine => Ammonia. Glycine + Tetrahydrofolate + NAD+ <=> 5,10-Methylenetetrahydrofolate + Ammonia + CO2 + NADH + H+ (R01221, EC 1.4.1.27). Catalysed by dihydrolipoyl dehydrogenase: lpdA (FJR47_05270).
* Citrate <=> cis-Aconitate. Citrate <=> cis-Aconitate + H2O (R01325, EC 4.2.1.3). Catalysed by aconitate hydratase 2 / 2-methylisocitrate dehydratase: acnB (FJR47_04860).
* cis-Aconitate <=> Isocitrate. Isocitrate <=> cis-Aconitate + H2O (R01900, EC 4.2.1.3). Catalysed by aconitate hydratase 2 / 2-methylisocitrate dehydratase: acnB.
* (S)-Malate <=> Oxaloacetate. (S)-Malate + NAD+ <=> Oxaloacetate + NADH + H+ (R00342, EC 1.1.1.37). Catalysed by malate dehydrogenase: mdh (FJR47_04895).
* Formate <=> CO2. Formate + NAD+ <=> H+ + CO2 + NADH (R00519, EC 1.17.1.9). Catalysed by formate dehydrogenase major subunit: FJR47_08745.
* Glycolate => Glyoxylate. Glycolate + Acceptor <=> Glyoxylate + Reduced acceptor (R00476, EC 1.1.99.14). Catalysed by glycolate dehydrogenase FAD-linked subunit: FJR47_01520; glycolate dehydrogenase iron-sulfur subunit: FJR47_02615.
* L-Glutamate => L-Glutamine. ATP + L-Glutamate + Ammonia <=> ADP + Orthophosphate + L-Glutamine (R00253, EC 6.3.1.2). Catalysed by glutamine synthetase: glnA (FJR47_08680).
* Acetate => Acetyl-CoA. ATP + Acetate + CoA <=> AMP + Diphosphate + Acetyl-CoA (R00235, EC 6.2.1.1). Catalysed by acetyl-CoA synthetase: acsA (FJR47_05305), acs (FJR47_06760).
* N-Formylderivatives => Formate. 10-Formyltetrahydrofolate + H2O <=> Formate + Tetrahydrofolate (R00944, EC 3.5.1.10). Catalysed by formyltetrahydrofolate deformylase: purU (FJR47_05155).

Compounds on the reference map, across all species
Oxygen; CO2; Ammonia; Pyruvate; Acetyl-CoA; L-Glutamate; 2-Oxoglutarate; Hydrogen peroxide; Acetate; Oxaloacetate; Glycine; Succinate; Glyoxylate; L-Aspartate; Formate; L-Glutamine; L-Serine; Succinyl-CoA; Propanoyl-CoA; Glycerone phosphate; Butanoyl-CoA; (S)-Malate; Citrate; Glycolate; Hydroxypyruvate; 3-Phospho-D-glycerate; Oxalate; D-Glycerate; Glycolaldehyde; Isocitrate; Oxalyl-CoA; Acetoacetyl-CoA; cis-Aconitate; meso-Tartaric acid; 2-Phospho-D-glycerate; (S)-Methylmalonyl-CoA; Formyl-CoA; Crotonoyl-CoA; Pentanoyl-CoA; (R,R)-Tartaric acid; Dihydroxyfumarate; 2-Phosphoglycolate; 4-Hydroxy-2-oxoglutarate; 2-Hydroxy-3-oxopropanoate; D-Ribulose 1,5-bisphosphate; (R)-Methylmalonyl-CoA; Ethylene glycol; Mesaconate; 3-Ethylmalate; 3-Oxalomalate; 3-Propylmalate; Formyl phosphate; 2-Hydroxy-3-oxoadipate; 2-Hydroxy-3-oxosuccinate; trans-2,3-Epoxysuccinate; (R)-3-Hydroxybutanoyl-CoA; L-threo-3-Methylaspartate; L-Malyl-CoA; Iminoaspartate; L-erythro-3-Methylmalyl-CoA; 2-Methylfumaryl-CoA; N-Formylderivatives; (2S)-Ethylmalonyl-CoA; (2S)-Methylsuccinyl-CoA; D-erythro-3-Hydroxyaspartate; (2R)-Ethylmalonyl-CoA; D-Ribulose 1-phosphate

Related pathways
* Glycolysis / Gluconeogenesis; Citrate cycle (TCA cycle); Pentose phosphate pathway; Ascorbate and aldarate metabolism; Purine metabolism; Alanine, aspartate and glutamate metabolism; Glycine, serine and threonine metabolism; Cysteine and methionine metabolism; Pyruvate metabolism; Carbon fixation by Calvin cycle; Vitamin B6 metabolism; Nitrogen metabolism
